Neto
Organism: Drosophila melanogaster

Ligands in cell-cell communication lists:
Lrp4 (Low-density lipoprotein receptor-related protein 4): listed by FlyPhoneDB2; other; moderate rank; prediction
Sems (Seminase): listed by FlyPhoneDB2; other; moderate rank; prediction